Porphyrin and chlorophyll metabolism in unclassified Blautia (metagenomic species pangenome msp_1202)
Subsystem of Gut microbiome atlas model msp_1202, a genome-scale metabolic model of unclassified Blautia (metagenomic species pangenome msp_1202). It holds 34 reactions.
The model file names no subsystems; reactions are grouped by the subsystem or pathway that their identifiers have in BiGG, VMH, KEGG or MetaCyc, so a group may be only a fragment of its pathway.

1. 5-Aminolevulinate hydro-lyase(adding 5-aminolevulinate and, EC 4.2.1.24
   2 5-Aminolevulinate -> 2 H2O + H+ + Porphobilinogen  (cytosol)

2. Porphobilinogen ammonia-lyase (polymerizing), EC 2.5.1.61, 4.3.1.8
   H2O + 4 Porphobilinogen -> 4 NH3 + Hydroxymethylbilane  (cytosol)

3. Hydroxymethylbilane hydro-lyase(cyclizing), EC 4.2.1.75
   Hydroxymethylbilane <-> H2O + UroporphyrinogenIII  (cytosol)

4. S-Adenosyl-L-methionine:uroporphyrin-III C-methyltransferase, EC 2.1.1.107
   2 S-Adenosyl-L-methionine + UroporphyrinogenIII <-> 2 S-Adenosyl-homocysteine + 2 H+ + Precorrin 2  (cytosol)

5. S-Adenosyl-L-methionine:precorrin-4 C20-methyltransferase, EC 2.1.1.130
   S-Adenosyl-L-methionine + H+ + Precorrin 2 <-> S-Adenosyl-homocysteine + Precorrin 3A  (cytosol)

6. S-Adenosyl-L-methionine:1-precorrin-6Y C5,15-methyltransferase, EC 2.1.1.132
   2 S-Adenosyl-L-methionine + Precorrin 6B <-> CO2 + 2 S-Adenosyl-homocysteine + 2 H+ + Precorrin 8  (cytosol)

7. S-Adenosyl-L-methionine:precorrin-3B C17-methyltransferase, EC 2.1.1.131
   S-Adenosyl-L-methionine + Precorrin 3B <-> S-Adenosyl-homocysteine + 2 H+ + Precorrin 4  (cytosol)

8. S-adenosyl-L-methionine:precorrin-4 C11 methyltransferase, EC 2.1.1.133
   S-Adenosyl-L-methionine + Precorrin 4 <-> S-Adenosyl-homocysteine + H+ + Precorrin 5  (cytosol)

9. precorrin-3B C17-methyltransferase, EC 2.1.1.131
   S-Adenosyl-L-methionine + Cobalt-precorrin 3 <-> S-Adenosyl-homocysteine + H+ + Cobalt-precorrin 4  (cytosol)

10. cobalt-precorrin-4 methyltransferase, EC 2.1.1.133
   S-Adenosyl-L-methionine + Cobalt-precorrin 4 <-> S-Adenosyl-homocysteine + Cobalt-precorrin 5  (cytosol)

11. rxn07587, EC 2.1.1.195
   S-Adenosyl-homocysteine + H+ + Cobalt-precorrin 6 -> S-Adenosyl-L-methionine + Cobalt-precorrin 5B  (cytosol)

12. coproporphyrinogen-III:S-adenosyl-L-methionine, EC 1.3.99.22
   2 S-Adenosyl-L-methionine + CoproporphyrinogenIII <-> 2 CO2 + 2 L-Methionine + ProtoporphyrinogenIX + 2 5'-Deoxyadenosine  (cytosol)

13. S-adenosyl-L-methionine:cobalt-factor-II C20-methyltransferase, EC 2.1.1.151
   S-Adenosyl-L-methionine + Cobalt-precorrin 2 <-> S-Adenosyl-homocysteine + Cobalt-factor III  (cytosol)

14. rxn07586, EC 3.7.1.12
   H+ + Acetaldehyde + Cobalt-precorrin 5B -> H2O + Cobalt-precorrin 5  (cytosol)

15. (S)-4-Amino-5-oxopentanoate 4,5-aminomutase, EC 5.4.3.8
   5-Aminolevulinate <-> L-Glutamate1-semialdehyde  (cytosol)

16. L-glutamate-semialdehyde: NADP+, EC 1.2.1.70
   NADPH + H+ + L-Glutamyl-tRNA-Glu <-> NADP + L-Glutamate1-semialdehyde + tRNA-Glu  (cytosol)

17. L-Glutamate:tRNA(Glu) ligase (AMP-forming), EC 6.1.1.17, 6.1.1.24
   ATP + L-Glutamate + H+ + tRNA-Glu -> PPi + AMP + L-Glutamyl-tRNA-Glu  (cytosol)

18. S-Adenosyl-L-methionine:uroporphyrin-III C-methyltransferase, EC 4.99.1.4
   2 H+ + Siroheme -> Sirohydrochlorin + Fe2+  (cytosol)

19. S-Adenosyl-L-methionine:uroporphyrin-III C-methyltransferase, EC 1.3.1.76, 2.1.1.107
   NADH + H+ + Sirohydrochlorin -> NAD + Precorrin 2  (cytosol)

20. Protoporphyrin ferro-lyase, EC 4.99.1.1
   Protoporphyrin + Fe2+ -> Heme + 2 H+  (cytosol)

21. Nicotinate-nucleotide:dimethylbenzimidazole, EC 2.4.2.21
   Nicotinate ribonucleotide + Dimethylbenzimidazole <-> H+ + Niacin + alpha-Ribazole 5'-phosphate  (cytosol)

22. alpha-ribazole 5-phosphate phosphatase, EC 3.1.3.73
   H2O + alpha-Ribazole 5'-phosphate -> Phosphate + H+ + alpha-Ribazole  (cytosol)

23. precorrin-6Y:NADP+ oxidoreductase, EC 1.3.1.54
   NADP + Precorrin 6B <-> NADPH + H+ + Precorrin 6A  (cytosol)

24. adenosylcobyric acid synthase (glutamine-hydrolysing), EC 6.3.5.10
   4 H2O + 4 ATP + 4 L-Glutamine + Adenosyl cobyrinate diamide <-> 4 ADP + 4 Phosphate + 4 L-Glutamate + 4 H+ + Adenosylcobyric acid  (cytosol)

25. rxn06887, EC 6.3.5.9
   2 H2O + 2 ATP + 2 L-Glutamine + Hydrogenobyrinate <-> 2 ADP + 2 Phosphate + 2 L-Glutamate + 2 H+ + Hydrogenobyrinate diamide  (cytosol)

26. rxn06979, EC 6.3.1.-
   2 H2O + 2 ATP + 2 L-Glutamine + Cobyrinate <-> 2 ADP + 2 Phosphate + 2 L-Glutamate + 2 H+ + Cob(II)yrinate diamide  (cytosol)

27. adenosylcobyric acid:(R)-1-aminopropan-2-yl phosphate ligase, EC 6.3.1.10
   ATP + (R)-1-Aminopropan-2-yl phosphate + Adenosylcobyric acid <-> ADP + Phosphate + 2 H+ + Adenosyl cobinamide phosphate  (cytosol)

28. sirohydrochlorin cobalt-lyase, EC 4.99.1.3
   Cobalt-precorrin 2 -> 2 H+ + Co2+ + Sirohydrochlorin  (cytosol)

29. precorrin-6A reductase, EC 1.3.1.54
   NADPH + H+ + Cobalt-precorrin 6 <-> NADP + Cobalt-precorrin 6B  (cytosol)

30. L-threonine-O-3-phosphate carboxy-lyase, EC 4.1.1.81
   H+ + L-Threonine phosphate -> CO2 + (R)-1-Aminopropan-2-yl phosphate  (cytosol)

31. adenosylcobyric acid:(R)-1-aminopropan-2-ol ligase (ADP-forming), EC 6.3.1.10
   ADP + Phosphate + H+ + Adenosyl cobinamide -> ATP + 1-Aminopropan-2-ol + Adenosylcobyric acid  (cytosol)

32. cob(I)alamin adenosyltransferase, EC 2.5.1.17
   ATP + Cbl <-> Calomide + Triphosphate  (cytosol)

33. ATP:cob(I)yrinic acid-a,c-diamide Cobeta-adenosyltransferase, EC 2.5.1.17
   Triphosphate + Adenosyl cobyrinate diamide -> ATP + Cob(I)yrinate diamide  (cytosol)

34. ATP:cobinamide Cobeta-adenosyltransferase, EC 2.5.1.17
   Triphosphate + Adenosyl cobinamide -> ATP + Cobinamide  (cytosol)